Organism: Pedobacter cryophilus. Proteins placed by automatic annotation (unreviewed entries).

Sub-pathway: D-glyceraldehyde 3-phosphate and glycerone phosphate from D-glucose
Step 2 of 4: glucose-6-phosphate isomerase (EC 5.3.1.9). Genes: pgi (FA046_15880, A0A4U1BX36)
  alpha-D-glucose 6-phosphate = beta-D-fructose 6-phosphate [RHEA:11816]
Step 3 of 4: 6-phosphofructokinase (EC 2.7.1.11). Genes: pfkA (FA046_13340, A0A4U1C1T9), pfkA (FA046_01415, A0A4U1C9N5)
  beta-D-fructose 6-phosphate + ATP = beta-D-fructose 1,6-bisphosphate + ADP + H(+) [RHEA:16109]
Step 4 of 4: fructose-bisphosphate aldolase (EC 4.1.2.13). Genes: fbaA (FA046_15085, A0A4U1BV47)
  beta-D-fructose 1,6-bisphosphate = D-glyceraldehyde 3-phosphate + dihydroxyacetone phosphate [RHEA:14729]

Sub-pathway: D-glyceraldehyde 3-phosphate from glycerone phosphate
Step 1 of 1: triose-phosphate isomerase (EC 5.3.1.1). Genes: tpiA (FA046_08015, A0A4U1C4H3)
  D-glyceraldehyde 3-phosphate = dihydroxyacetone phosphate [RHEA:18585]

Sub-pathway: pyruvate from D-glyceraldehyde 3-phosphate
Step 2 of 5: phosphoglycerate kinase (EC 2.7.2.3). Genes: pgk (FA046_05940, A0A4U1C124)
  (2R)-3-phosphoglycerate + ATP = (2R)-3-phospho-glyceroyl phosphate + ADP [RHEA:14801]
Step 3 of 5: phosphoglycerate mutase (2,3-diphosphoglycerate-dependent) (EC 5.4.2.11); phosphoglycerate mutase (2,3-diphosphoglycerate-independent) (EC 5.4.2.12). Genes: gpmI (FA046_12000, A0A4U1BWV2)
  (2R)-2-phosphoglycerate = (2R)-3-phosphoglycerate [RHEA:15901]
Step 4 of 5: phosphopyruvate hydratase (EC 4.2.1.11). Genes: eno (FA046_06965, A0A4U1BZX2)
  (2R)-2-phosphoglycerate = phosphoenolpyruvate + H2O [RHEA:10164]
Step 5 of 5: pyruvate kinase (EC 2.7.1.40). Genes: pyk (FA046_03975, A0A4U1C5X7)
  pyruvate + ATP = phosphoenolpyruvate + ADP + H(+) [RHEA:18157]

Pathway: glycolysis (carbohydrate degradation) in Pedobacter cryophilus.
